Organism: Acinetobacter suaedae. Proteins placed by automatic annotation (unreviewed entries).

Sub-pathway: IMP from hypoxanthine
Step 1 of 1: hypoxanthine phosphoribosyltransferase (EC 2.4.2.8). Genes: hpt (F2A31_15715, A0A5P1UZ20)
  GMP + diphosphate = guanine + 5-phospho-alpha-D-ribose 1-diphosphate [RHEA:25424]
  IMP + diphosphate = hypoxanthine + 5-phospho-alpha-D-ribose 1-diphosphate [RHEA:17973]

Pathway: IMP biosynthesis via salvage pathway (purine metabolism) in Acinetobacter suaedae.
